# Photosynthesis > CAM/C4 photosynthesis > NAD-dependent malate dehydrogenase

Organism: Schrenkiella parvula
Source: MapMan bin assignment (PLAZA 5.0)

Genes assigned to this bin (3):
- Sp1g03230
- Sp6g18470
- Sp2g08140

Identifier: 1.4.2
Parent bin: Photosynthesis > CAM/C4 photosynthesis
